Hydrolases: acting on carbon-phosphorus bonds (EC 3.11) in the metabolic network rhea_CLOD6 of Clostridioides difficile (strain 630) (Peptoclostridium difficile)

- phosphonoacetaldehyde hydrolase: H(+) + acetaldehyde + phosphate <=> phosphonoacetaldehyde + H2O [generic compartment 1]. Genes: CD630_28490. EC 3.11.1.1
